Triacylglycerol biosynthesis in Acinetobacter boissieri

Class: Glycerolipid metabolism. Proteins placed by automatic annotation (unreviewed entries).

Member: diacylglycerol O-acyltransferase (EC 2.3.1.20). Genes: SAMN05421733_104117 (A0A1G6H7F2)
  an acyl-CoA + a 1,2-diacyl-sn-glycerol = a triacyl-sn-glycerol + CoA [RHEA:10868]
